(R)-mevalonate biosynthesis in Halocalculus aciditolerans

Class: Metabolic intermediate biosynthesis. Proteins placed by automatic annotation (unreviewed entries).

Sub-pathway: (R)-mevalonate from acetyl-CoA
Step 3 of 3: hydroxymethylglutaryl-CoA reductase (NADPH) (EC 1.1.1.34). Genes: GCM10009039_04820 (A0A830F2S0)
  (R)-mevalonate + 2 NADP(+) + CoA = (3S)-3-hydroxy-3-methylglutaryl-CoA + 2 NADPH + 2 H(+) [RHEA:15989]
